Pathway: Ascorbate and aldarate metabolism - Shewanella zhangzhouensis
KEGG pathway szh00053
Organism: Shewanella zhangzhouensis (Prokaryotes > Bacteria > other Gammaproteobacteria > Shewanella)
Projected from a reference pathway through KEGG orthologs, so not all of it need apply to this organism.
Class: Metabolism > Carbohydrate metabolism

[UDP-GlcA/GalA biosynthesis, UDP-Glc => UDP-GlcA => UDP-GalA (module M00999, complete in this genome)]
Step 1: UDP-glucose => UDP-glucuronate. UDP-glucose + H2O + 2 NAD+ <=> UDP-glucuronate + 2 NADH + 2 H+ (R00286, EC 1.1.1.22). Catalysed by UDPglucose 6-dehydrogenase: K0H63_12505.
Step 2: UDP-glucuronate <=> UDP-D-galacturonate (R01385, EC 5.1.3.6). Catalysed by UDP-glucuronate 4-epimerase: K0H63_12500.

[Further reactions]
* 2,5-Dioxopentanoate <=> 2-Oxoglutarate. 2,5-Dioxopentanoate + NADP+ + H2O <=> 2-Oxoglutarate + NADPH + H+ (R00264, EC 1.2.1.26). Catalysed by 2,5-dioxopentanoate dehydrogenase: K0H63_08160.

[Modules complete in this genome]
* UDP-GlcA/GalA biosynthesis, UDP-Glc => UDP-GlcA => UDP-GalA (M00999)
